Gluconeogenesis in Enterococcus ureilyticus

Class: Carbohydrate biosynthesis. Proteins placed by automatic annotation (unreviewed entries).

Member: fructose-bisphosphatase (EC 3.1.3.11). Genes: fbp (BCR24_14365, A0A1E5HDI0)
  beta-D-fructose 1,6-bisphosphate + H2O = beta-D-fructose 6-phosphate + phosphate [RHEA:11064]
Member: glucose-6-phosphate isomerase (EC 5.3.1.9). Genes: pgi (BCR24_05540, A0A1E5HAB9)
  alpha-D-glucose 6-phosphate = beta-D-fructose 6-phosphate [RHEA:11816]
Member: triose-phosphate isomerase (EC 5.3.1.1). Genes: tpiA (BCR24_05050, A0A1E5HAU5), BCR24_10860 (A0A1E5HF11)
  D-glyceraldehyde 3-phosphate = dihydroxyacetone phosphate [RHEA:18585]
Member: L-serine ammonia-lyase (EC 4.3.1.17). Genes: BCR24_06940 (A0A1E5H9G9)
  L-serine = pyruvate + NH4(+) [RHEA:19169]
